Pentose phosphate pathway in Leuconostoc mesenteroides subsp. mesenteroides ATCC 8293

Class: Carbohydrate degradation. Proteins placed by automatic annotation (unreviewed entries).

Sub-pathway: D-ribose 5-phosphate from D-ribulose 5-phosphate (non-oxidative stage)
Step 1 of 1: ribose-5-phosphate isomerase (EC 5.3.1.6). Genes: rpiA (LEUM_0793, Q03Y20), rpiA (LEUM_0630, Q03YH9), rpiA (LEUM_0154, Q03ZR8)
  aldehydo-D-ribose 5-phosphate = D-ribulose 5-phosphate [RHEA:14657]

Sub-pathway: D-ribulose 5-phosphate from D-glucose 6-phosphate (oxidative stage)
Step 1 of 3: glucose-6-phosphate dehydrogenase (NADP(+)) (EC 1.1.1.49); glucose-6-phosphate dehydrogenase [NAD(P)(+)] (EC 1.1.1.363). Genes: zwf (LEUM_2016, Q03UN6)
  D-glucose 6-phosphate + NADP(+) = 6-phospho-D-glucono-1,5-lactone + NADPH + H(+) [RHEA:15841]
Step 3 of 3: phosphogluconate dehydrogenase (NADP(+)-dependent, decarboxylating) (EC 1.1.1.44). Genes: LEUM_0924 (Q03XP2)
  6-phospho-D-gluconate + NADP(+) = D-ribulose 5-phosphate + CO2 + NADPH [RHEA:10116]
